L-lysine biosynthesis via DAP pathway in Rubrivivax albus

Class: Amino-acid biosynthesis. Proteins placed by automatic annotation (unreviewed entries).

Sub-pathway: (S)-tetrahydrodipicolinate from L-aspartate
Step 1 of 4: aspartate kinase (EC 2.7.2.4). Genes: ENE75_21510 (A0A437JPX5)
  L-aspartate + ATP = 4-phospho-L-aspartate + ADP [RHEA:23776]
Step 2 of 4: aspartate-semialdehyde dehydrogenase (EC 1.2.1.11). Genes: asd (ENE75_04080, A0A437K112)
  L-aspartate 4-semialdehyde + phosphate + NADP(+) = 4-phospho-L-aspartate + NADPH + H(+) [RHEA:24284]
Step 3 of 4: 4-hydroxy-tetrahydrodipicolinate synthase (EC 4.3.3.7). Genes: dapA (ENE75_14740, A0A3S2X0R5)
  L-aspartate 4-semialdehyde + pyruvate = (2S,4S)-4-hydroxy-2,3,4,5-tetrahydrodipicolinate + H2O + H(+) [RHEA:34171]
Step 4 of 4: 4-hydroxy-tetrahydrodipicolinate reductase (EC 1.17.1.8). Genes: dapB (ENE75_08665, A0A3S2WVW5)
  (S)-2,3,4,5-tetrahydrodipicolinate + NADP(+) + H2O = (2S,4S)-4-hydroxy-2,3,4,5-tetrahydrodipicolinate + NADPH + H(+) [RHEA:35331]
  (S)-2,3,4,5-tetrahydrodipicolinate + NAD(+) + H2O = (2S,4S)-4-hydroxy-2,3,4,5-tetrahydrodipicolinate + NADH + H(+) [RHEA:35323]

Sub-pathway: LL-2,6-diaminopimelate from (S)-tetrahydrodipicolinate (succinylase route)
Step 1 of 3: 2,3,4,5-tetrahydropyridine-2,6-dicarboxylate N-succinyltransferase (EC 2.3.1.117). Genes: dapD (ENE75_05270, A0A437K1S8)
  (S)-2,3,4,5-tetrahydrodipicolinate + succinyl-CoA + H2O = (S)-2-succinylamino-6-oxoheptanedioate + CoA [RHEA:17325]
Step 3 of 3: succinyl-diaminopimelate desuccinylase (EC 3.5.1.18). Genes: dapE (ENE75_05260, A0A3S2TQ91)
  N-succinyl-(2S,6S)-2,6-diaminopimelate + H2O = (2S,6S)-2,6-diaminopimelate + succinate [RHEA:22608]

Sub-pathway: DL-2,6-diaminopimelate from LL-2,6-diaminopimelate
Step 1 of 1: diaminopimelate epimerase (EC 5.1.1.7). Genes: dapF (ENE75_12050, A0A437JVZ9)
  (2S,6S)-2,6-diaminopimelate = meso-2,6-diaminopimelate [RHEA:15393]

Sub-pathway: L-lysine from DL-2,6-diaminopimelate
Step 1 of 1: diaminopimelate decarboxylase (EC 4.1.1.20). Genes: lysA (ENE75_00470, A0A437JZD2)
  meso-2,6-diaminopimelate + H(+) = L-lysine + CO2 [RHEA:15101]
